Organism: Brevibacterium picturae. Proteins placed by automatic annotation (unreviewed entries).

Sub-pathway: dUMP from dCTP
Step 1 of 1: dCTP deaminase (dUMP-forming) (EC 3.5.4.30). Genes: dcd (SAMN04489751_2231, A0A1H1SZC8)
  dCTP + 2 H2O = dUMP + NH4(+) + diphosphate [RHEA:19205]

Sub-pathway: dUMP from dCTP (dUTP route)
Step 2 of 2: dUTP diphosphatase (EC 3.6.1.23). Genes: dut (SAMN04489751_3562, A0A1H1X1T5)
  dUTP + H2O = dUMP + diphosphate + H(+) [RHEA:10248]

Pathway: dUMP biosynthesis (pyrimidine metabolism) in Brevibacterium picturae.
